A KEGG organism pathway
Organism: Lactococcus petauri (Prokaryotes > Bacteria > Bacilli > Lactococcus)
Derived from the reference map by orthology, which does not show that the pathway is active here.
Only part of this genome's gene assignments is listed here.

Reactions:
1D-myo-Inositol 3-phosphate => myo-Inositol. 1D-myo-Inositol 3-phosphate + H2O <=> myo-Inositol + Orthophosphate (R01187, EC 3.1.3.25). Catalysed by myo-inositol-1(or 4)-monophosphatase: suhB (lgb_00343).
Inositol 1-phosphate => myo-Inositol. Inositol 1-phosphate + H2O <=> myo-Inositol + Orthophosphate (R01185, EC 3.1.3.25). Catalysed by myo-inositol-1(or 4)-monophosphatase: suhB.
Glycerone phosphate => D-Glyceraldehyde 3-phosphate. D-Glyceraldehyde 3-phosphate <=> Glycerone phosphate (R01015, EC 5.3.1.1). Catalysed by triosephosphate isomerase (TIM): tpiA (lgb_00685).
myo-Inositol 4-phosphate => myo-Inositol. myo-Inositol 4-phosphate + H2O <=> myo-Inositol + Orthophosphate (R01186, EC 3.1.3.25). Catalysed by myo-inositol-1(or 4)-monophosphatase: suhB.

This pathway is Inositol phosphate metabolism - Lactococcus petauri.
KEGG pathway lpet00562
Class: Metabolism > Carbohydrate metabolism
